One subsystem of EMBL GEMs Mucilaginibacter pineti 47C3B, a genome-scale metabolic model of Mucilaginibacter pineti 47C3B: 19 reactions and 19 genes.
The model file names no subsystems; reactions are grouped by the subsystem or pathway that their identifiers have in BiGG, VMH, KEGG or MetaCyc, so a group may be only a fragment of its pathway.

- Acetyl-CoA + L-Homoserine <=> CoA + O Acetyl L homoserine in the cytosol. Homoserine O trans acetylase (EC 2.3.1.31), encoded by WP_091142691.1 or WP_091142695.1.
- Hydrogen sulfide + O Acetyl L homoserine => Acetate + H+ + L-Homocysteine in the cytosol. O acetylhomoserine  thiol  lyase (EC 2.5.1.49), encoded by WP_091142691.1 or WP_091155159.1 or WP_091156912.1.
- S-Adenosyl-L-homocysteine + H2O <=> Adenosine + L-Homocysteine in the cytosol. Adenosylhomocysteinase (EC 3.3.1.1), encoded by WP_091149198.1.
- L-Homocysteine + L-Serine => L-Cystathionine + H2O in the cytosol. Cystathionine beta synthase (EC 4.2.1.22), encoded by WP_091152973.1.
- L-Cystathionine + H2O => 2-Oxobutanoate + L-Cysteine + Ammonium in the cytosol. Cystathionine g lyase (EC 4.4.1.1), encoded by WP_091142687.1 or WP_091155159.1.
- L-Cysteine + O Acetyl L homoserine => Acetate + L-Cystathionine + H+ in the cytosol. Metb1 (EC 2.5.1.48), encoded by WP_091142256.1 or WP_091155159.1.
- L-Cysteine + O-Succinyl-L-homoserine => L-Cystathionine + H+ + Succinate in the cytosol. O-succinylhomoserine lyase (L-cysteine) (EC 2.5.1.48), encoded by WP_091142256.1 or WP_091142687.1 or WP_091155159.1 or WP_091156912.1 or (WP_091155159.1 and WP_091157656.1).
- 5-Methyltetrahydrofolate + L-Homocysteine => H+ + L-Methionine + 5,6,7,8-Tetrahydrofolate in the cytosol. Methionine synthase (EC 2.1.1.13), encoded by WP_091149024.1 or WP_091151263.1.
- ATP + H2O + L-Methionine => S-Adenosyl-L-methionine + Phosphate + Diphosphate in the cytosol. Methionine adenosyltransferase (EC 2.5.1.6), encoded by WP_091150572.1.
- S-Adenosyl-L-methionine + Cytosine <=> S-Adenosyl-L-homocysteine + H+ + 5-Methylcytosine in the cytosol. Cytosine 5 methyltransferase (EC 2.1.1.37), no gene assigned.
- H2O + L-Methionine => 2-Oxobutanoate + Ammonium + Methanethiol in the cytosol. Methionine g lyase (EC 4.4.1.11), encoded by WP_091157656.1.
- Hydrogen peroxide + L-Methionine => H2O + L-Methionine Sulfoxide in the cytosol. Methionine oxidation (spontaneous), spontaneous (no gene).
- L-Methionine Sulfoxide + Reduced thioredoxin => H2O + L-Methionine + Oxidized thioredoxin in the cytosol. L-methionine-S-oxide reductase (EC 1.8.4.14), encoded by WP_091143745.1 or WP_091147603.1 or WP_091147850.1 or (WP_091145573.1 and WP_091147603.1) or (WP_091147603.1 and WP_091157853.1).
- Hydrogen peroxide + L-Methionine => H2O + L-methionine-R-sulfoxide in the cytosol. Methionine oxidation 2 (spontaneous), spontaneous (no gene).
- L-methionine-R-sulfoxide + Reduced thioredoxin => H2O + L-Methionine + Oxidized thioredoxin in the cytosol. L-methionine-R-sulfoxide reductase (EC 1.8.4.14), encoded by WP_091147850.1 or WP_091149756.1 or (WP_091145573.1 and WP_091149756.1) or (WP_091149756.1 and WP_091157841.1) or (WP_091149756.1 and WP_091157853.1).
- 5-Methyltetrahydrofolate + L-Homocysteine => L-Methionine + 5,6,7,8-Tetrahydrofolate in the cytosol. METS (EC 2.1.1.13), encoded by WP_091149024.1 or WP_091151263.1.
- L-Homoserine + Succinyl-CoA => CoA + O-Succinyl-L-homoserine in the cytosol. Homoserine O-succinyltransferase (EC 2.3.1.46), no gene assigned.
- Hydrogen sulfide + O-Succinyl-L-homoserine => H+ + L-Homocysteine + Succinate in the cytosol. O-succinylhomoserine lyase (H2S) (EC 2.5.1.48), encoded by WP_091142256.1 or WP_091142687.1 or WP_091142691.1 or WP_091155159.1.
- H2O + O-Succinyl-L-homoserine => 2-Oxobutanoate + H+ + Ammonium + Succinate in the cytosol. O succinylhomoserine lyase  elimination   reversible (EC 4.2.99.9), encoded by WP_091142256.1 or WP_091142687.1 or WP_091155159.1 or (WP_091155159.1 and WP_091157656.1).

Genes: WP_091149198.1, WP_091142691.1, WP_091155159.1, WP_091156912.1, WP_091142687.1, WP_091152973.1, WP_091142695.1, WP_091150572.1, WP_091142256.1, WP_091157656.1, WP_091149024.1, WP_091151263.1, WP_091143745.1, WP_091147603.1, WP_091147850.1, WP_091145573.1, WP_091157853.1, WP_091149756.1, WP_091157841.1

Subsystem: Methionine Metabolism